DNA replication - Plantactinospora sp. BB1
KEGG pathway plat03030
Organism: Plantactinospora sp. BB1 (Prokaryotes > Bacteria > Actinomycetota > Plantactinospora)
Projected from a reference pathway through KEGG orthologs, so not all of it need apply to this organism.
Class: Genetic Information Processing > Replication and repair

A complex network of interacting proteins and enzymes is required for DNA replication. Generally, DNA replication follows a multistep enzymatic pathway. At the DNA replication fork, a DNA helicase (DnaB or MCM complex) precedes the DNA synthetic machinery and unwinds the duplex parental DNA in cooperation with the SSB or RPA. On the leading strand, replication occurs continuously in a 5 to 3 direction, whereas on the lagging strand, DNA replication occurs discontinuously by synthesis and joining of short Okazaki fragments. In prokaryotes, the leading strand replication apparatus consists of a DNA polymerase (pol III core), a sliding clamp (beta), and a clamp loader (gamma delta complex). The DNA primase (DnaG) is needed to form RNA primers. Normally, during replication of the lagging-strand DNA template, an RNA primer is removed either by an RNase H or by the 5 to 3 exonuclease activity of DNA pol I, and the DNA ligase joins the Okazaki fragments. In eukaryotes, three DNA polymerases (alpha, delta, and epsilon) have been identified. DNA primase forms a permanent complex with DNA polymerase alpha. PCNA and RFC function as a clamp and a clamp loader. FEN 1 and RNase H1 remove the RNA from the Okazaki fragments and DNA ligase I joins the DNA.

## Genes
  C6W10_26785: DEDD exnuclease domain-containing protein [K02342; EC 2.7.7.7]
  C6W10_26095: DNA polymerase III subunit alpha [K02337; EC 2.7.7.7]
  C6W10_06775: DNA polymerase III subunit gamma and tau [K02343; EC 2.7.7.7]
  C6W10_28900: DNA polymerase III subunit delta' [K02341; EC 2.7.7.7]
  holA (C6W10_35145): DNA polymerase III subunit delta [K02340; EC 2.7.7.7]
  C6W10_27645: MerR family transcriptional regulator [K02338; EC 2.7.7.7]
  C6W10_30005: DNA polymerase III subunit beta [K02338; EC 2.7.7.7]
  dnaB (C6W10_30255): replicative DNA helicase [K02314; EC 5.6.2.3]
  C6W10_34770: DNA primase [K02316; EC 2.7.7.101]
  C6W10_22080: single-stranded DNA-binding protein [K03111]
  C6W10_30235: single-stranded DNA-binding protein [K03111]
  C6W10_18830: ribonuclease HI [K03469; EC 3.1.26.4]
  C6W10_27305: bifunctional RNase H/acid phosphatase [K22316; EC 3.1.26.4, 3.1.3.73]
  C6W10_13975: ribonuclease HII [K03470; EC 3.1.26.4]
  C6W10_36060: DNA polymerase I [K02335; EC 2.7.7.7]
  C6W10_13155: DNA ligase (NAD(+)) LigA [K01972; EC 6.5.1.2]
